A KEGG organism pathway
Organism: Gordonia hongkongensis (Prokaryotes > Bacteria > Actinomycetota > Gordonia)
Derived from the reference map by orthology, which does not show that the pathway is active here.

## Reaction sequence 1 (genes listed for only part of it)
Step 1: Uroporphyrinogen III => Precorrin 2. 2 S-Adenosyl-L-methionine + Uroporphyrinogen III <=> 2 S-Adenosyl-L-homocysteine + Precorrin 2 (R03194, EC 2.1.1.107). Catalysed by uroporphyrin-III C-methyltransferase / precorrin-2 dehydrogenase / sirohydrochlorin ferrochelatase: cobA (MVF96_10490); uroporphyrinogen III methyltransferase / synthase: MVF96_04735.
Step 2: Precorrin 2 => Precorrin 3A. S-Adenosyl-L-methionine + Precorrin 2 <=> S-Adenosyl-L-homocysteine + Precorrin 3A + H+ (R03948, EC 2.1.1.130). Catalysed by precorrin-2 C20-methyltransferase / precorrin-3B C17-methyltransferase: MVF96_12140.
Step 3: Precorrin 3A => Precorrin 3B. Precorrin 3A + Oxygen + NADH + H+ <=> Precorrin 3B + NAD+ + H2O (R05217, EC 1.14.13.83). Catalysed by precorrin-3B synthase: cobG (MVF96_12150).
Step 4: Precorrin 3B => Precorrin 4. S-Adenosyl-L-methionine + Precorrin 3B <=> S-Adenosyl-L-homocysteine + Precorrin 4 (R05180, EC 2.1.1.131). Catalysed by precorrin-2 C20-methyltransferase / precorrin-3B C17-methyltransferase: MVF96_12140.
Step 5: Precorrin 4 => Precorrin 5. Reaction R05181. No gene is listed for this step.
Step 6: Precorrin 5 => Precorrin 6X. Precorrin 6X + Acetate + S-Adenosyl-L-homocysteine <=> Precorrin 5 + S-Adenosyl-L-methionine + H2O (R05219, EC 2.1.1.152). Catalysed by precorrin-6A synthase: cobF (MVF96_06620).
Step 7: Precorrin 6X => Precorrin 6Y. Precorrin 6Y + NADP+ <=> Precorrin 6X + NADPH + H+ (R05150, EC 1.3.1.54). Catalysed by precorrin-6A/cobalt-precorrin-6A reductase: MVF96_12135.
Step 8: Precorrin 6Y => Precorrin 8X. 2 S-Adenosyl-L-methionine + Precorrin 6Y <=> 2 S-Adenosyl-L-homocysteine + Precorrin 8X + CO2 (R05149, EC 2.1.1.132). Catalysed by precorrin-6B C5,15-methyltransferase / cobalt-precorrin-6B C5,C15-methyltransferase: cbiE (MVF96_12125).
Step 9: Precorrin 8X <=> Hydrogenobyrinate (R05177, EC 5.4.99.61). Catalysed by precorrin-8X/cobalt-precorrin-8 methylmutase: MVF96_12145.
Step 10: Hydrogenobyrinate => Hydrogenobyrinate a,c diamide. Hydrogenobyrinate + 2 L-Glutamine + 2 ATP + 2 H2O <=> Hydrogenobyrinate a,c diamide + 2 Orthophosphate + 2 L-Glutamate + 2 ADP (R05224, EC 6.3.5.9). Catalysed by cobyrinic acid a,c-diamide synthase: MVF96_10465.
Step 11: Hydrogenobyrinate a,c diamide => Cob(II)yrinate a,c diamide. Hydrogenobyrinate a,c diamide + Cobalt ion + ATP + H2O <=> Cob(II)yrinate a,c diamide + Orthophosphate + ADP + H+ (R05227, EC 6.6.1.2). Catalysed by cobaltochelatase CobN: cobN (MVF96_12155).

## Reaction sequence 2 (genes listed for only part of it)
Step 1: L-Glutamate => L-Glutamyl-tRNA(Glu). tRNA(Glu) + L-Glutamate + ATP <=> L-Glutamyl-tRNA(Glu) + Diphosphate + AMP (R05578, EC 6.1.1.17). Catalysed by glutamyl-tRNA synthetase: gluQRS (MVF96_02245), gltX (MVF96_16060).
Step 2: L-Glutamyl-tRNA(Glu) => (S)-4-Amino-5-oxopentanoate. L-Glutamyl-tRNA(Glu) + NADPH + H+ <=> (S)-4-Amino-5-oxopentanoate + tRNA(Glu) + NADP+ (R04109, EC 1.2.1.70). Catalysed by glutamyl-tRNA reductase: MVF96_04725.
Step 3: (S)-4-Amino-5-oxopentanoate => 5-Aminolevulinate. 5-Aminolevulinate <=> (S)-4-Amino-5-oxopentanoate (R02272, EC 5.4.3.8). Catalysed by glutamate-1-semialdehyde 2,1-aminomutase: hemL (MVF96_04940).
Step 4: 5-Aminolevulinate => Porphobilinogen. Reaction R00036. No gene is listed for this step.
Step 5: Porphobilinogen => Hydroxymethylbilane. 4 Porphobilinogen + H2O <=> Hydroxymethylbilane + 4 Ammonia (R00084, EC 2.5.1.61). Catalysed by hydroxymethylbilane synthase: hemC (MVF96_04730).
Step 6: Hydroxymethylbilane => Uroporphyrinogen III. Hydroxymethylbilane <=> Uroporphyrinogen III + H2O (R03165, EC 4.2.1.75). Catalysed by uroporphyrinogen-III synthase: MVF96_17410; uroporphyrinogen III methyltransferase / synthase: MVF96_04735.
Step 7: Uroporphyrinogen III => Coproporphyrinogen III. Uroporphyrinogen III <=> Coproporphyrinogen III + 4 CO2 (R03197, EC 4.1.1.37). Catalysed by uroporphyrinogen decarboxylase: hemE (MVF96_11055).
Step 8: Coproporphyrinogen III => Protoporphyrinogen IX. Reaction R03220 or R06895. No gene is listed for this step.
Step 9: Protoporphyrinogen IX => Protoporphyrin. Protoporphyrinogen IX + 3 Oxygen <=> Protoporphyrin + 3 Hydrogen peroxide (R03222, EC 1.3.3.4). Catalysed by protoporphyrinogen/coproporphyrinogen III oxidase: hemG (MVF96_11060).
Step 10: Protoporphyrin => Heme. Protoporphyrin + Fe2+ <=> Heme + 2 H+ (R00310, EC 4.98.1.1). Catalysed by protoporphyrin/coproporphyrin ferrochelatase: MVF96_11810.

## Reaction sequence 3 (genes listed for only part of it)
Step 1: L-Glutamyl-tRNA(Glu) => (S)-4-Amino-5-oxopentanoate. Reaction R04109 (MVF96_04725), as in step 2 of reaction sequence 2.
Step 2: (S)-4-Amino-5-oxopentanoate => 5-Aminolevulinate. Reaction R02272 (hemL), as in step 3 of reaction sequence 2.
Step 3: 5-Aminolevulinate => Porphobilinogen. Reaction R00036. No gene is listed for this step.
Step 4: Porphobilinogen => Hydroxymethylbilane. Reaction R00084 (hemC), as in step 5 of reaction sequence 2.
Step 5: Hydroxymethylbilane => Uroporphyrinogen III. Reaction R03165 (MVF96_17410, MVF96_04735), as in step 6 of reaction sequence 2.
Step 6: Uroporphyrinogen III => Coproporphyrinogen III. Reaction R03197 (hemE), as in step 7 of reaction sequence 2.
Step 7: Coproporphyrinogen III => Coproporphyrin III. Coproporphyrinogen III + 3 Oxygen <=> Coproporphyrin III + 3 Hydrogen peroxide (R04178, EC 1.3.3.15). Catalysed by protoporphyrinogen/coproporphyrinogen III oxidase: hemG.
Step 8: Coproporphyrin III => Fe-coproporphyrin III. Fe-coproporphyrin III + 2 H+ <=> Coproporphyrin III + Fe2+ (R11329, EC 4.99.1.9). Catalysed by protoporphyrin/coproporphyrin ferrochelatase: MVF96_11810.
Step 9: Fe-coproporphyrin III => Heme. Fe-coproporphyrin III + 2 Hydrogen peroxide <=> Heme + 2 CO2 + 4 H2O (R11522, EC 1.3.98.5). Catalysed by hydrogen peroxide-dependent heme synthase: MVF96_11065.

## Reaction sequence 4 (genes listed for only part of it)
Step 1: Cob(II)yrinate a,c diamide => Adenosyl cobyrinate a,c diamide. 2 ATP + 2 Cob(II)yrinate a,c diamide + [Reduced NADPH---hemoprotein reductase] <=> 2 Triphosphate + 2 Adenosyl cobyrinate a,c diamide + [Oxidized NADPH---hemoprotein reductase] (R12184, EC 2.5.1.17). Catalysed by cob(I)alamin adenosyltransferase: MVF96_09445; cob(I)alamin adenosyltransferase: cobO (MVF96_10460).
Step 2: Adenosyl cobyrinate a,c diamide => Adenosyl cobyrinate hexaamide. Adenosyl cobyrinate a,c diamide + 4 L-Glutamine + 4 ATP + 4 H2O <=> Adenosyl cobyrinate hexaamide + 4 L-Glutamate + 4 Orthophosphate + 4 ADP (R05225, EC 6.3.5.10). Catalysed by adenosylcobyric acid synthase: MVF96_10425.
Step 3: Adenosyl cobyrinate hexaamide => Adenosyl cobinamide. ATP + Adenosyl cobyrinate hexaamide + (R)-1-Aminopropan-2-ol <=> ADP + Orthophosphate + Adenosyl cobinamide (R07302, EC 6.3.1.10). Catalysed by adenosylcobinamide-phosphate synthase: MVF96_15360.
Step 4: Adenosyl cobinamide => Adenosyl cobinamide phosphate. Reaction R05221 or R06558. No gene is listed for this step.
  Alternative to steps 3-4: Adenosyl cobyrinate hexaamide => Adenosyl cobinamide phosphate. Adenosyl cobyrinate hexaamide + D-1-Aminopropan-2-ol O-phosphate + ATP <=> Adenosyl cobinamide phosphate + ADP + Orthophosphate (R06529, EC 6.3.1.10). Catalysed by adenosylcobinamide-phosphate synthase: MVF96_15360.
Step 5: Adenosyl cobinamide phosphate => Adenosine-GDP-cobinamide. Reaction R05222. No gene is listed for this step.
Step 6: New starting compound: Dimethylbenzimidazole => N1-(5-Phospho-alpha-D-ribosyl)-5,6-dimethylbenzimidazole. Nicotinate D-ribonucleotide + Dimethylbenzimidazole <=> Nicotinate + N1-(5-Phospho-alpha-D-ribosyl)-5,6-dimethylbenzimidazole + H+ (R04148, EC 2.4.2.21). Catalysed by nicotinate-nucleotide--dimethylbenzimidazole phosphoribosyltransferase: cobT (MVF96_15185).
Step 7: N1-(5-Phospho-alpha-D-ribosyl)-5,6-dimethylbenzimidazole => alpha-Ribazole. N1-(5-Phospho-alpha-D-ribosyl)-5,6-dimethylbenzimidazole + H2O <=> alpha-Ribazole + Orthophosphate (R04594, EC 3.1.3.73). Catalysed by alpha-ribazole phosphatase: MVF96_15320.
Step 8: Adenosine-GDP-cobinamide + alpha-Ribazole => Cobamide coenzyme. Cobamide coenzyme + GMP <=> Adenosine-GDP-cobinamide + alpha-Ribazole (R05223, EC 2.7.8.26). Catalysed by adenosylcobinamide-GDP ribazoletransferase: MVF96_15190.

## Reaction sequence 5 (genes listed for only part of it)
Step 1: L-Glutamyl-tRNA(Glu) => (S)-4-Amino-5-oxopentanoate. Reaction R04109 (MVF96_04725), as in step 2 of reaction sequence 2.
Step 2: (S)-4-Amino-5-oxopentanoate => 5-Aminolevulinate. Reaction R02272 (hemL), as in step 3 of reaction sequence 2.
Step 3: 5-Aminolevulinate => Porphobilinogen. Reaction R00036. No gene is listed for this step.
Step 4: Porphobilinogen => Hydroxymethylbilane. Reaction R00084 (hemC), as in step 5 of reaction sequence 2.
Step 5: Hydroxymethylbilane => Uroporphyrinogen III. Reaction R03165 (MVF96_17410, MVF96_04735), as in step 6 of reaction sequence 2.
Step 6: Uroporphyrinogen III => Precorrin 2. Reaction R03194 (cobA, MVF96_04735), as in step 1 of reaction sequence 1.
Step 7: Precorrin 2 => Sirohydrochlorin. Precorrin 2 + NAD+ <=> Sirohydrochlorin + NADH + H+ (R03947, EC 1.3.1.76). Catalysed by uroporphyrin-III C-methyltransferase / precorrin-2 dehydrogenase / sirohydrochlorin ferrochelatase: cobA.
Step 8: Sirohydrochlorin => Siroheme. Siroheme + 2 H+ <=> Fe2+ + Sirohydrochlorin (R02864, EC 4.99.1.4). Catalysed by uroporphyrin-III C-methyltransferase / precorrin-2 dehydrogenase / sirohydrochlorin ferrochelatase: cobA.

## Further reactions
  Cobalt-sirohydrochlorin => Cobalt-factor III. Cobalt-sirohydrochlorin + S-Adenosyl-L-methionine <=> Cobalt-factor III + S-Adenosyl-L-homocysteine (R05808, EC 2.1.1.151). Catalysed by precorrin-2 C20-methyltransferase / precorrin-3B C17-methyltransferase: MVF96_12140.
  Cobalt-precorrin 6 => Cobalt-dihydro-precorrin 6. Cobalt-precorrin 6 + NADH + H+ <=> Cobalt-dihydro-precorrin 6 + NAD+ (R05812, EC 1.3.1.106). Catalysed by precorrin-6A/cobalt-precorrin-6A reductase: MVF96_12135.
  Cobalt-dihydro-precorrin 6 => Cobalt-precorrin 7. Cobalt-dihydro-precorrin 6 + S-Adenosyl-L-methionine <=> Cobalt-precorrin 7 + S-Adenosyl-L-homocysteine + CO2 (R07774, EC 2.1.1.196). Catalysed by precorrin-6B C5,15-methyltransferase / cobalt-precorrin-6B C5,C15-methyltransferase: cbiE.
  Cobalt-precorrin 7 => Cobalt-precorrin 8. Cobalt-precorrin 7 + S-Adenosyl-L-methionine <=> Cobalt-precorrin 8 + S-Adenosyl-L-homocysteine (R07775, EC 2.1.1.289). Catalysed by precorrin-6B C5,15-methyltransferase / cobalt-precorrin-6B C5,C15-methyltransferase: cbiE.
  Cobalt-precorrin 8 <=> Cobyrinate (R05814, EC 5.4.99.60). Catalysed by precorrin-8X/cobalt-precorrin-8 methylmutase: MVF96_12145.
  Cobyrinate => Cob(II)yrinate a,c diamide. Cobyrinate + 2 L-Glutamine + 2 ATP + 2 H2O <=> Cob(II)yrinate a,c diamide + 2 L-Glutamate + 2 ADP + 2 Orthophosphate (R05815, EC 6.3.5.11). Catalysed by cobyrinic acid a,c-diamide synthase: MVF96_10465.
  Cob(I)yrinate a,c diamide => Adenosyl cobyrinate a,c diamide. Cob(I)yrinate a,c diamide + ATP <=> Adenosyl cobyrinate a,c diamide + Triphosphate (R05220, EC 2.5.1.17). Catalysed by cob(I)alamin adenosyltransferase: MVF96_09445; cob(I)alamin adenosyltransferase: cobO.
  Uroporphyrinogen I => Coproporphyrinogen I. Uroporphyrinogen I <=> Coproporphyrinogen I + 4 CO2 (R04972, EC 4.1.1.37). Catalysed by uroporphyrinogen decarboxylase: hemE.
  Protoporphyrin => Magnesium protoporphyrin. ATP + Protoporphyrin + Magnesium cation + H2O <=> ADP + Orthophosphate + Magnesium protoporphyrin + 2 H+ (R03877, EC 6.6.1.1). Catalysed by magnesium chelatase subunit D: MVF96_10455; magnesium chelatase subunit I: MVF96_06860.
  Fe2+ => Fe3+. Oxygen + 4 Fe2+ + 4 H+ <=> 4 Fe3+ + 2 H2O (R00078, EC 1.16.3.1). Catalysed by bacterioferritin: bfr (MVF96_08495); bacterioferritin B: MVF96_01350.
  Biliverdin => Bilirubin. Bilirubin + Oxidised coenzyme F420-(gamma-Glu)n <=> Biliverdin + Reduced coenzyme F420-(gamma-Glu)n (R12481, EC 1.3.98.-). Catalysed by F420H(2)-dependent biliverdin reductase: MVF96_12115.
  Heme => Heme O. Heme + H2O + trans,trans-Farnesyl diphosphate <=> Heme O + Diphosphate (R07411, EC 2.5.1.141). Catalysed by heme o synthase: MVF96_11640.
  Heme O => Heme A. Heme O + H2O + 2 Acceptor <=> Heme A + 2 Reduced acceptor (R07412, EC 1.17.99.9). Catalysed by heme a synthase: MVF96_11655.
  Heme => Biliverdin + Fe2+. Heme + 6 Reduced ferredoxin + 3 Oxygen + 6 H+ <=> Biliverdin + Fe2+ + CO + 6 Oxidized ferredoxin + 3 H2O (R11579, EC 1.14.15.20). Catalysed by heme oxygenase (biliverdin-producing, ferredoxin): MVF96_15275.
  Cob(I)alamin => Cobamide coenzyme. ATP + Cob(I)alamin <=> Triphosphate + Cobamide coenzyme (R01492, EC 2.5.1.17). Catalysed by cob(I)alamin adenosyltransferase: MVF96_09445; cob(I)alamin adenosyltransferase: cobO.
  Cobinamide => Adenosyl cobinamide. ATP + Cobinamide <=> Triphosphate + Adenosyl cobinamide (R07268, EC 2.5.1.17). Catalysed by cob(I)alamin adenosyltransferase: MVF96_09445; cob(I)alamin adenosyltransferase: cobO.

## Other genes on the map
  [EC:6.6.1.1]

## Compounds on the reference map, across all species
L-Glutamate; Heme; Glycine; L-Threonine; Cobamide coenzyme; 5-Aminolevulinate; Bilirubin; Biliverdin; Cytochrome c; Cob(II)alamin; Siroheme; Cob(I)alamin; Porphobilinogen; Aquacob(III)alamin; Hydroxymethylbilane; Uroporphyrinogen III; Protoporphyrinogen IX; Hemoglobin; Chlorophyllide; Protoporphyrin; Precorrin 2; Uroporphyrin III; 4,5-Dioxopentanoate; Cyanocobalamin; Protochlorophyllide; L-Glutamyl-tRNA(Glu); Transferrin[Fe(II)]2; Dimethylbenzimidazole; Transferrin[Fe(III)]2; (R)-1-Aminopropan-2-ol; Coproporphyrinogen III; Aminoimidazole ribotide; Magnesium protoporphyrin; (S)-4-Amino-5-oxopentanoate; D-1-Aminopropan-2-ol O-phosphate; Magnesium protoporphyrin monomethyl ester; N1-(5-Phospho-alpha-D-ribosyl)-5,6-dimethylbenzimidazole; Chlorophyll a; Chlorophyll b; Uroporphyrinogen I; Uroporphyrin I; Coproporphyrinogen I; Coproporphyrin I; Coproporphyrin III; Precorrin 3A; Cobyrinate; Cobinamide; alpha-Ribazole; Coenzyme F430; Sirohydrochlorin; Apoferritin; Apotransferrin; Oxyhemoglobin; Myoglobin; Cytochrome a; Catalase; Peroxidase; (3Z)-Phycocyanobilin; Bilirubin beta-diglucuronide; L-Urobilinogen; I-Urobilinogen; D-Urobilinogen; L-Urobilin; Urobilin; D-Urobilin; Pheophytin a; Bacteriopheophytin; (3Z)-Phycoerythrobilin; (3Z)-Phytochromobilin; Precorrin 6Y; Precorrin 6X; Hydrogenobyrinate; Precorrin 3B; Precorrin 4; Precorrin 8X; Precorrin 5; Hydrogenobyrinate a,c diamide; Cob(II)yrinate a,c diamide; Cob(I)yrinate a,c diamide; Adenosyl cobyrinate a,c diamide; Adenosyl cobyrinate hexaamide; Adenosyl cobinamide; Adenosyl cobinamide phosphate; Adenosine-GDP-cobinamide; Bacteriochlorophyll a; Bacteriochlorophyll b; Cobalt-sirohydrochlorin; Cobalt-precorrin 4; Cobalt-precorrin 6; Cobalt-dihydro-precorrin 6; Cobalt-precorrin 8; 15,16-Dihydrobiliverdin; 13(1)-Hydroxy-magnesium-protoporphyrin IX 13-monomethyl ester; 13(1)-Oxo-magnesium-protoporphyrin IX 13-monomethyl ester; Divinylprotochlorophyllide; Divinyl chlorophyllide a; Divinylchlorophyll a; Zn-Bacteriochlorophyll a; L-Threonine O-3-phosphate; Fe2+; Fe3+; Heme A; Heme O; Cobalt-precorrin 5A; Cobalt-precorrin 5B; Cobalt-precorrin 7; 7(1)-Hydroxychlorophyllide a; Chlorophyllide b; Cobalt-factor III; Pheophorbide a; Red chlorophyll catabolite; Pyropheophorbide a; Primary fluorescent chlorophyll catabolite; 7(1)-Hydroxychlorophyll a; 3-Vinylbacteriochlorophyllide a; 3-Hydroxyethylbacteriochlorophyllide a; 3-Hydroxyethylchlorophyllide a; Bacteriochlorophyllide a; Bacteriochlorophyllide b; 8-Ethyl-12-methyl-3-vinylbacteriochlorophyllide d; Bacteriochlorophyllide d; Bacteriochlorophyllide c; Bacteriochlorophyll d; Bacteriochlorophyll c; Ferritin; 5-Oxo-delta-bilirubin; Geranylgeranyl bacteriochlorophyllide a; Fe-coproporphyrin III; 8,12-Diethyl-3-vinylbacteriochlorophyllide d; 12-Ethyl-8-propyl-3-vinylbacteriochlorophyllide d; 12-Ethyl-8-isobutyl-3-vinylbacteriochlorophyllide d; 8-Ethyl-12-methylbacteriochlorophyllide d; 8,12-Diethylbacteriochlorophyllide d; 12-Ethyl-8-propylbacteriochlorophyllide d; 12-Ethyl-8-isobutylbacteriochlorophyllide d; Geranylgeranyl bacteriochlorophyllide b; Nickel-sirohydrochlorin; Nickel-sirohydrochlorin a,c-diamide; 15,17(3)-Seco-F430-17(3)-acid; Bacteriochlorophyllide e; Biliverdin-IX-delta; Biliverdin-IX-beta; 5-Hydroxybenzimidazole; 12,18-Didecarboxysiroheme; Dihydro-heme d1; Heme d1; 5-Methoxybenzimidazole; 5-Methoxy-6-methylbenzimidazole

Name of this pathway: Porphyrin metabolism - Gordonia hongkongensis
KEGG pathway ghn00860
Class: Metabolism > Metabolism of cofactors and vitamins

Porphyrins are a group of chemical compounds with the backbone ring structure consisting of four linked pyrrole units. Metal complexes of porphyrins, as well as those of corrinoids with the one-carbon shorter ring structure, play important biological roles. They include iron-containing heme, magnesium-containing chlorophyll, nickel-containing coenzyme F430 and cobalt-containing cobamide (such as vitamin B12 coenzyme) as shown in this map.

## Related pathways
  Purine metabolism; Alanine, aspartate and glutamate metabolism; Glycine, serine and threonine metabolism; Riboflavin metabolism
